# Enzyme classification (part 1 of 2)

Organism: Brassica napus
Source: MapMan bin assignment (PLAZA 5.0)

Enzyme classification > EC_1 oxidoreductases (1136):
A10p30810 A10p00700 C03p66490 A06p03700 C08p01060 A06p03710 A03p26200 C08p18430 C07p63130 C09p23560 A05p16080 A02p17460 A09p39840 C08p29160 C02p20860 C03p66850 C09p32240 C05p10200 C06p04520 A04p17170 A07p37470 A08p23000 C02p45020 C07p52010 C04p31660
A06p23030 A03p30620 A01p01640 C09p66420 A05p34770 A08p02360 C07p62350 C05p09880 C01p44040 C01p16190 A03p12930 A07p09720 C01p01820 A02p19850 A09p09650 C04p21630 C01p32080 C08p40290 C02p33680 C08p53550 A03p40940 C09p21600 A09p35660 A05p28960 C02p37820
C03p54480 A05p00870 A07p42110 C05p56900 A10p27900 C02p42620 C03p84350 C04p72240 A05p34780 A09p63370 C08p40000 C05p33570 A06p28490 C01p15090 C03p19280 A02p20220 A04p11700 C09p03200 A01p22230 A09p66860 A09p56470 C05p46440 C02p60100 C01p15540 C09p11410
A03p20840 A10p29230 A07p17680 C03p19010 C03p68060 A02p19960 A01p21270 A05p28970 C01p49750 A03p21090 A08p00510 C03p31270 A03p52310 C05p52590 C02p00920 A09p63640 C01p04250 A07p16980 C02p33370 C06p08370 A10p15600 A09p06290 C07p14950 C03p92920 A03p27270
A06p42080 C01p27130 A06p33190 C07p04920 A09p57030 C01p16960 A02p34490 C08p34700 A02p39900 C02p40900 C07p27200 A07p16640 C08p24650 A05p34760 C07p36570 C08p12700 A04p22390 C07p35230 A08p23720 A06p42160 A08p23530 A09p35630 A08p27320 C03p47240 C02p19780
A05p41390 A06p18070 C06p04490 A04p31870 C07p46240 C02p02930 A02p13530 C08p44130 C05p53510 A03p26210 A01p38510 C03p13640 A05p16350 C04p06490 A06p47050 C05p31480 C08p19670 A04p04120 A07p39310 A03p19310 C09p21490 A04p11410 C08p03840 A02p28400 C07p35210
C07p42700 C04p01030 C08p03030 C03p11610 C01p15040 A05p28850 A07p23020 A02p12800 C05p44380 C03p36990 A01p25600 C04p53750 A03p16400 C03p47230 C04p72310 A06p41040 A03p30630 A08p10710 A06p42090 C09p60250 C02p22480 C08p22030 C07p63160 C08p09390 A03p64140
C02p02570 A01p22830 A04p00870 A04p01310 C03p78010 A03p41580 A04p01320 A04p29270 A09p60650 A06p09780 C07p50940 A07p21560 A07p24780 A03p25240 C03p75900 C03p64470 C05p44370 A10p01950 A09p68980 A01p12280 C05p04840 A02p23970 A08p07760 C01p14690 C08p19550
A03p44100 C01p51690 C08p39810 C02p21720 A04p17630 A10p26980 A03p52350 A02p19100 A09p60130 A02p34320 C03p35910 C03p46980 C03p79380 A01p31620 C05p63730 A04p13620 A10p23900 C03p79430 C09p70760 BNapus_Darmor_BZH_scaffold_241p00040 A07p40850 C07p24830 A05p15990 C07p62130 C05p00740
C03p18320 A09p60660 C02p56540 A01p01100 C01p35270 A01p25550 A02p34460 A08p14690 C05p54510 A09p30870 A01p34590 C09p34210 A06p48470 C07p24270 A06p27560 C03p35900 A01p40220 C01p14620 C03p65280 A06p48550 A08p33370 C09p69260 A08p18390 C09p71310 C05p39330
C08p46900 C01p02140 C05p00250 A09p43270 A04p33490 A07p33020 C04p45100 A09p66880 C06p49250 C07p57170 A06p08630 C09p03960 C09p26170 C02p40740 C01p15140 C04p54100 C04p06470 C06p51490 A02p19110 A02p25700 C04p03830 C08p35870 C01p07520 A01p29450 C04p69590
A04p06540 C02p59840 C07p35370 A08p10690 A06p42170 C04p63990 A03p38900 A09p57020 C07p59600 A02p39890 A02p34090 A03p10080 A08p23540 C02p53820 C06p21140 A09p57970 A03p14870 C09p21510 C09p70890 C03p56010 C05p37310 A05p10960 C08p15830 C06p50110 A05p16010
A05p44100 C03p83450 A09p69050 C06p50680 C02p31610 C04p58330 A08p09160 C06p21300 C09p70880 A01p03940 A09p57040 C06p17520 C08p46790 A05p33840 A08p32440 C07p26130 A05p38110 A02p25600 C03p08730 A01p01650 C08p46800 A10p23050 C02p54880 C09p26910 C08p25260
C06p49240 C07p35380 A09p56440 C07p27440 A04p26570 A01p01660 A05p16090 C07p37680 A08p21240 C07p63120 A06p27030 A10p27530 A10p19580 C02p42640 C04p13950 C04p20380 A02p01430 A08p04610 A06p15720 C07p27160 A06p41030 C04p47410 C06p39270 A05p00880 C03p50920
A04p17650 A08p34620 C02p56800 A06p41130 C09p47600 C02p52730 A04p14870 C05p51530 C04p71650 A10p26990 C01p41900 C02p05670 C08p16760 C04p06520 C09p66210 A09p25440 A03p49060 A01p39130 C04p21520 C09p50740 C05p10240 C08p50580 C06p54170 C07p59510 A02p34420
A08p14940 C07p24320 A06p01550 C05p01900 C05p04250 A08p06380 A01p13930 C03p24510 A10p09380 A02p23660 C01p01220 A08p29720 A06p40370 C07p58700 C04p71680 C06p48260 C04p71250 C05p44250 C02p20500 C09p14020 C06p25370 A01p12560 A03p29680 A09p21120 A05p15230
C08p46890 C02p52820 A06p47240 A07p43800 A10p32670 C05p25630 C09p06980 C05p44260 C09p54960 A10p01960 C03p78870 C07p35320 A02p12310 A08p36980 C04p21820 C03p90450 BNapus_Darmor_BZH_scaffold_38p01160 C03p50000 C02p20430 C04p58450 A02p01450 C04p60400 A06p42110 C05p11550 A03p55880
C03p13610 C03p00710 A03p38180 A03p15720 A09p21090 C03p92890 A09p49500 C05p54500 A04p01330 C04p45410 A06p48450 C03p49990 A09p35550 A05p21610 A04p01720 C08p33320 C04p58520 C05p02570 A09p62830 A09p19360 A10p00220 A09p26980 A03p26190 A03p59090 A09p57250
A01p38500 A01p12460 A01p16600 C02p64680 A09p46320 A03p50160 C08p15890 C09p55780 C01p51700 A07p10890 C09p03210 A04p33910 A01p02490 C03p24500 C03p09370 A03p00430 C08p51090 C05p01890 A03p64760 C08p44140 C04p52380 C08p34810 C02p50120 A05p36130 A05p23840
C08p06410 A08p30540 C02p03140 C07p61610 A01p06700 A06p35880 A02p37210 A05p26400 C04p48890 A05p28880 A03p38890 C01p20800 A09p10130 A03p29630 C02p62150 A10p02760 A09p63410 A10p28910 C09p03100 A07p38840 C04p58550 C02p07330 C04p38630 A09p17820 C03p37050
A05p30570 C07p24350 A04p32250 A06p42150 C04p37690 C08p41180 C03p22520 A01p39320 C09p63390 C08p14750 C08p36730 C04p66530 C01p20720 A08p15210 C07p42680 A01p12250 C08p39990 C03p13600 C01p50470 A01p40230 C05p52580 C07p13630 A03p45140 C04p32370 C06p08450
A02p20470 A02p20850 C03p35940 A02p12390 C08p47140 C04p50850 C02p02450 C09p70770 C04p14060 C03p17370 A03p52500 C03p24790 C03p03720 C09p61040 C03p49980 A01p27240 C09p54990 A03p23140 A03p53640 A02p34650 C07p35340 A03p38910 A09p35950 A10p18970 A08p22130
A04p22350 C07p52600 A04p34470 A03p11670 A03p18500 C02p32450 C01p33350 C07p35270 C01p14640 A03p11640 A07p16630 A03p07520 A10p24120 C03p81810 A09p41710 C04p58480 A02p37470 A06p01560 A08p22610 A06p19370 C04p21690 A03p40950 C03p46330 A02p02730 A01p21810
C03p90900 C08p35920 C03p00300 A01p32700 C04p59120 A04p18480 C04p58360 C04p69300 A08p32450 C02p19730 A06p42190 C03p00700 C04p36500 C02p52740 C03p07720 A05p34970 A09p20700 C06p36420 A06p46360 C07p14940 A02p34380 A04p22360 A02p13420 A10p30340 C06p36430
C03p77720 C04p52910 C04p71720 C08p41120 C08p14720 C04p10140 A10p30430 A01p06760 A03p00440 C05p44280 C02p32620 C03p50910 C09p62940 C01p20830 C05p52570 A06p08950 C01p07340 C07p47100 C01p31990 A04p11720 C02p48920 C03p47210 C09p44130 A04p30740 C09p54950
C09p68010 C08p39410 A02p36040 C03p56000 A07p30550 A03p27590 C07p47090 A01p18860 A08p32460 C07p63740 C05p12100 A05p34790 A02p34510 C02p52750 C07p14920 C02p52680 A05p35320 A03p65110 A03p52700 C03p78820 A01p26330 C03p21990 C05p52760 C01p49800 C05p18040
C02p02250 C09p24400 A10p18980 C07p62930 A01p12230 C06p23690 C07p36560 C08p03050 A03p17200 C06p02310 C01p04560 A05p19820 A08p23520 C07p48250 A04p22400 C01p18260 A01p00390 A03p65090 A02p44580 C02p52350 C03p82840 A03p49010 C06p35310 C05p44240 A09p03020
A09p02980 C03p47170 C01p27770 A01p12500 A08p02910 C09p23450 C03p31290 C03p21520 C03p33300 C05p36350 C02p54870 C05p10260 C03p15090 C02p59790 A09p63430 C02p59980 A06p12910 A01p39100 C08p14650 C03p89140 C04p68150 A03p54240 C01p07470 C01p02690 C09p40760
C05p46390 A06p03670 C08p44100 A08p21260 A03p00150 C03p71450 A03p02480 C02p06730 C03p34200 A07p41730 A01p24250 C09p60150 A02p39950 A04p32070 A01p13400 A09p38860 C03p24930 C04p21600 A07p09730 C03p78810 A02p40130 C05p52920 A05p05560 A09p57260 C05p22220
A05p04960 C08p40330 C05p29510 BNapus_Darmor_BZH_scaffold_38p01150 C09p66590 A01p27410 C01p14190 C02p21860 C04p59930 A07p09640 C07p63140 C04p39980 C08p01090 C06p26350 C06p49120 C05p29760 A03p06690 C07p35240 A01p39530 A09p34090 C05p29820 A09p53520 C09p26920 A05p28860 C06p52450
C02p10620 A06p14850 A05p08180 C03p30110 A05p05530 C09p69620 A10p30440 C03p46340 C09p44020 A07p08960 C07p35220 C01p35040 C03p89950 A02p11830 A09p53150 A05p26390 A06p00170 A10p05250 A03p36180 C08p46880 A05p29020 C03p02820 A09p35640 C05p52790 C01p05370
C09p26860 C05p02540 C01p01210 A02p21830 C05p50600 A01p12220 C09p26890 C04p59960 C04p13970 C02p23800 A05p03270 A09p02990 C08p14600 A02p11850 C02p32820 C04p71690 C03p80210 C07p63150 C01p48830 C01p37260 A03p36210 A05p28940 C05p15400 A03p25250 C01p49760
C09p62370 C09p73510 A03p15680 A01p04190 C01p49770 C06p19220 C05p24560 A09p44580 A02p03340 C06p45170 A03p20850 C02p52770 A02p34390 C08p15810 A05p36140 C06p20630 C07p35250 A03p38930 C02p19740 C08p43570 C05p41000 A09p11920 A09p56560 C07p51130 C04p71710
C04p69750 C07p63170 A06p35900 A02p36030 A08p32430 C04p10160 C04p21670 A03p11650 C06p11050 A05p08150 C01p49740 A02p03890 A04p22270 C03p31280 A03p65100 A09p07310 A06p48460 C02p02330 A06p08330 A01p01090 A10p04590 C08p53620 A07p22940 C05p33070 C08p47980
A04p01210 C05p46380 C07p36600 C07p57140 A01p12260 C07p43050 A03p18820 A03p38630 A09p63440 A06p04800 A07p24090 C05p33850 A05p03180 C08p46810 C04p19770 A09p52130 A04p33890 C04p71630 C09p67600 A09p46840 A02p40040 A01p24610 C03p18360 C04p21720 C09p47730
A09p35670 A05p25270 C05p51480 C05p24610 A08p28110 C07p62340 C03p87460 A09p63400 C08p39450 C02p00330 A06p14290 C04p58430 A06p35520 A06p47230 C05p15340 C02p13210 C07p24370 A05p10850 A05p16100 C04p10150 A03p38940 C01p14550 A03p38950 C04p10130 C07p36610
A07p40720 C05p44310 C08p36340 C05p10560 C02p52830 A04p18030 C09p03110 A09p67910 C05p44420 A01p11940 A02p34400 C09p08250 A01p01970 A10p22400 A10p13590 C06p23670 A09p39780 C03p13580 C03p59260 A02p07630 A09p17320 C09p12000 C05p04830 C03p66230 A04p34550
C08p36090 C05p16550 C03p32780 A03p41550 C05p58760 C03p47200 A02p10600 C08p28510 C04p31020 C09p62760 C06p38030 C01p14660 C04p52000 C01p49780 C01p32050 C07p50790 C07p43020 C02p09780 A04p22980 C07p42670 C09p66500 C04p10100 A03p29010 C02p37420 C04p21700
A08p04640 A08p22990 C04p71670 C03p20300 C08p46320 C01p45130 A04p22300 C03p37220 A02p02480 C08p18860 C04p01290 A05p34750 C04p10080 C04p71640 C01p20160 A03p52510 C07p35260 A02p13990 A01p25580 C07p27510 A05p01130 A06p39360 C02p59800 A02p13540 A06p48490
A04p33900 C03p83020 C02p08110 A02p19830 A03p30590 A05p33850 A09p39850 A09p52020 C09p57040 A08p03640 C07p27230 C09p32370 A09p17360 C01p01810 A09p57890 C04p21470 A09p66870 A09p03010 A01p39150 C07p24310 A05p08200 A10p24250 C04p71660 C01p28410 C05p52770
A10p02820 A03p02370 A06p08600 C07p54160 A10p22310 C01p40460 A06p29120 A09p53290 C04p45450 C05p24570 A09p64350 A06p42180 C09p24410 A05p16070 C05p48480 A10p11360 A05p16040 A08p27340 A03p08100 C03p72430 A08p03720 A08p12680 A10p20430 C08p51130 A05p20080
A08p21220 A03p11680 C07p50950 C07p63230 A02p34470 C03p13650 A05p28830 C02p56240 C02p52710 C08p48120 A07p23030 A06p35890 A03p29640 C07p13780 C01p14540 C04p21660 A02p42290 C05p29780 C06p10510 C05p02530 A05p10870 C03p37240 C07p16480 A02p17230 C03p02710
C01p01790 A06p42140 C07p27210 A09p53920 C05p60610 A06p47200 A09p63360 C06p38060 C05p53500 C01p00560 A04p17180 C04p07030 C03p77930 A05p34800 A09p66420 C04p21570 C03p72450 A10p05230 A08p07410 A10p05990 A07p21170 C07p38910 A07p20340 A05p08170 C08p52290
A03p28280 A07p40860 C05p29770 A03p61940 A01p39140 C09p25870 A05p39710 C09p69410 C06p47000 A01p36980 C07p52120 C03p24960 A06p08640 A03p38170 C04p10170 A02p34370 C06p15500 C05p44270 C07p27140 A08p35660 A07p39990 A08p03680 C08p07350 C08p15840 A03p16140
C05p12080 C01p29980 A03p26180 C04p43400 A03p60820 C08p46020 A06p42130 C05p19030 C04p31490 A08p00500 C05p05470 C05p52620 A04p22330 A09p21130 C01p26590 C09p22170 A02p37720 C06p47540 C07p62380 A08p15920 C06p49260 A09p25180 C01p14530 C08p15860 C03p46740
C08p12690 C08p31900 A06p48480 C09p66670 C02p08690 C07p24360 C01p07290 A05p06100 C08p52250 A08p32470 A01p01610

Enzyme classification > EC_2 transferases (1460):
A01p02130, A01p02380, A01p05860, A01p06050, A01p06570, A01p07670, A01p07850, A01p07860, A01p07870, A01p08130, A01p09060, A01p09350, A01p11010, A01p14170, A01p14450, A01p14460, A01p14470, A01p14550, A01p17080, A01p17090, A01p17540, A01p19070, A01p20790, A01p21040, A01p21940,
A01p21950, A01p21990, A01p22090, A01p22110, A01p22120, A01p22260, A01p22270, A01p22630, A01p24120, A01p24220, A01p24230, A01p24660, A01p25330, A01p26120, A01p26130, A01p26140, A01p26350, A01p26820, A01p29090, A01p29500, A01p31680, A01p32920, A01p33240, A01p33360, A01p33900,
A01p36810, A01p36880, A01p38080, A01p40080, A01p40500, A01p41480, A02p00530, A02p00990, A02p01830, A02p05980, A02p06600, A02p06610, A02p06960, A02p06970, A02p06980, A02p07000, A02p07050, A02p08420, A02p08430, A02p08440, A02p08450, A02p10620, A02p10630, A02p11490, A02p11680,
A02p13690, A02p13700, A02p13810, A02p13820, A02p13850, A02p13860, A02p14680, A02p16440, A02p16570, A02p16840, A02p21380, A02p21420, A02p22100, A02p23040, A02p24290, A02p24330, A02p25340, A02p25460, A02p27420, A02p27590, A02p28560, A02p28600, A02p29210, A02p32410, A02p33570,
A02p33580, A02p34910, A02p35060, A02p35970, A02p36680, A02p36860, A02p36880, A02p37640, A02p38420, A02p38570, A02p39840, A02p41180, A02p41270, A02p41770, A02p43980, A02p44340, A03p00960, A03p01640, A03p02470, A03p02540, A03p02560, A03p02570, A03p02910, A03p03060, A03p04380,
A03p04990, A03p05910, A03p06220, A03p06320, A03p06740, A03p06800, A03p06830, A03p08410, A03p09780, A03p10560, A03p11210, A03p11560, A03p11620, A03p12190, A03p12520, A03p12530, A03p12740, A03p14650, A03p14830, A03p14840, A03p14890, A03p16840, A03p16860, A03p17040, A03p17870,
A03p18350, A03p20240, A03p20250, A03p20260, A03p23040, A03p23770, A03p25460, A03p25840, A03p26140, A03p26940, A03p27250, A03p28490, A03p29480, A03p30060, A03p30110, A03p30550, A03p31840, A03p33650, A03p36240, A03p37410, A03p37420, A03p39810, A03p43160, A03p43640, A03p43880,
A03p43890, A03p44760, A03p45420, A03p46110, A03p46350, A03p46470, A03p46600, A03p46620, A03p48990, A03p49000, A03p49150, A03p50590, A03p50710, A03p51680, A03p54100, A03p54180, A03p56580, A03p57050, A03p57210, A03p58770, A03p59710, A03p59720, A03p59730, A03p60170, A03p63320,
A03p63380, A03p63390, A03p63510, A03p64270, A03p65630, A03p65730, A03p65750, A03p65900, A03p66030, A03p68070, A03p68930, A04p00700, A04p01080, A04p01090, A04p02920, A04p02960, A04p02970, A04p03890, A04p03990, A04p04270, A04p04880, A04p04900, A04p04920, A04p06010, A04p06020,
A04p06240, A04p06510, A04p07330, A04p11230, A04p11580, A04p11880, A04p12020, A04p12140, A04p13880, A04p14300, A04p14330, A04p14930, A04p15360, A04p15480, A04p15490, A04p15590, A04p17230, A04p17450, A04p17520, A04p17700, A04p19720, A04p21110, A04p21310, A04p21980, A04p22060,
A04p24400, A04p27320, A04p28100, A04p28110, A04p28350, A04p28940, A04p29390, A04p30160, A04p30540, A04p30790, A04p31010, A04p31380, A04p31920, A04p33370, A04p33740, A04p34680, A05p01990, A05p02620, A05p02630, A05p02850, A05p02870, A05p03100, A05p04020, A05p04510, A05p05260,
A05p05290, A05p06440, A05p07870, A05p07880, A05p08870, A05p08880, A05p09050, A05p09060, A05p09070, A05p09090, A05p09100, A05p09470, A05p10330, A05p10570, A05p13570, A05p13860, A05p13870, A05p14070, A05p14190, A05p14310, A05p14500, A05p14520, A05p14530, A05p15270, A05p15280,
A05p15540, A05p15590, A05p15670, A05p15680, A05p16590, A05p19280, A05p19290, A05p19300, A05p19310, A05p19320, A05p19330, A05p19350, A05p20280, A05p23230, A05p23260, A05p24480, A05p24930, A05p25190, A05p26550, A05p26940, A05p27140, A05p27260, A05p32070, A05p32990, A05p33440,
A05p34570, A05p37860, A05p39840, A05p40880, A05p42670, A05p43780, A05p44920, A05p44940, A06p00620, A06p02190, A06p02200, A06p02210, A06p02370, A06p03800, A06p03970, A06p07160, A06p07210, A06p07850, A06p08050, A06p08140, A06p08190, A06p09330, A06p11130, A06p13630, A06p13650,
A06p13730, A06p15550, A06p17170, A06p17180, A06p17190, A06p18670, A06p20440, A06p20830, A06p20840, A06p21020, A06p21810, A06p22260, A06p26970, A06p27070, A06p27760, A06p28080, A06p28390, A06p29210, A06p29500, A06p32440, A06p32600, A06p32700, A06p33130, A06p37800, A06p39840,
A06p39850, A06p39860, A06p43980, A06p46960, A06p46970, A06p46980, A06p47340, A06p47350, A07p01850, A07p02120, A07p04230, A07p04400, A07p05930, A07p06110, A07p07720, A07p08660, A07p11730, A07p14260, A07p14500, A07p14510, A07p14520, A07p15260, A07p15270, A07p15280, A07p16380,
A07p16400, A07p16810, A07p17530, A07p17970, A07p19430, A07p19590, A07p19630, A07p19890, A07p20880, A07p21360, A07p21920, A07p22580, A07p23660, A07p23670, A07p27390, A07p27950, A07p27960, A07p27970, A07p28360, A07p29540, A07p30970, A07p31060, A07p32120, A07p32190, A07p33490,
A07p33720, A07p34340, A07p34540, A07p35350, A07p36900, A07p36930, A07p37140, A07p38230, A07p39680, A07p42200, A07p42420, A07p42980, A07p44130, A07p44680, A08p03170, A08p03480, A08p03600, A08p03950, A08p04710, A08p05100, A08p05530, A08p05840, A08p06210, A08p06790, A08p08780,
A08p08930, A08p09330, A08p10320, A08p10340, A08p11790, A08p11800, A08p14580, A08p14900, A08p16330, A08p17060, A08p18510, A08p19280, A08p19290, A08p19310, A08p19980, A08p21810, A08p22150, A08p22160, A08p24890, A08p25620, A08p25830, A08p26160, A08p27360, A08p27980, A08p28560,
A08p28980, A08p29060, A08p29070, A08p30530, A08p32260, A08p33900, A08p33990, A08p35580, A08p35990, A08p36340, A09p00210, A09p02500, A09p02700, A09p03190, A09p04080, A09p04090, A09p05110, A09p05590, A09p06170, A09p06560, A09p06690, A09p06700, A09p07120, A09p09080, A09p09530,
A09p11140, A09p13840, A09p13980, A09p15520, A09p15650, A09p16130, A09p16210, A09p16930, A09p18030, A09p18060, A09p18460, A09p18470, A09p19410, A09p19510, A09p20610, A09p21250, A09p21260, A09p24620, A09p24640, A09p24660, A09p24670, A09p24680, A09p24720, A09p25140, A09p25530,
A09p25900, A09p26150, A09p27200, A09p27680, A09p28350, A09p29700, A09p33780, A09p34700, A09p36000, A09p36410, A09p36990, A09p38430, A09p38450, A09p38750, A09p40290, A09p42070, A09p42400, A09p42420, A09p42430, A09p43310, A09p43560, A09p44050, A09p45090, A09p45430, A09p46050,
A09p46130, A09p46150, A09p48690, A09p49290, A09p50550, A09p50560, A09p50600, A09p50610, A09p50620, A09p50640, A09p50670, A09p50680, A09p53480, A09p55810, A09p56520, A09p56810, A09p56990, A09p57000, A09p57280, A09p57470, A09p59120, A09p61850, A09p64430, A09p66300, A09p66560,
A09p67970, A09p69130, A10p00550, A10p01940, A10p02060, A10p02640, A10p04270, A10p04440, A10p05680, A10p05820, A10p05830, A10p06210, A10p11350, A10p14330, A10p14940, A10p14960, A10p14980, A10p14990, A10p16030, A10p16760, A10p16880, A10p16890, A10p16900, A10p17230, A10p21030,
A10p21320, A10p23380, A10p23870, A10p24490, A10p24920, A10p25260, A10p26340, A10p26350, A10p28800, A10p29340, A10p29350, A10p30300, A10p30450, A10p30460, A10p30470, A10p30480, A10p30490, A10p31690, A10p31700, A10p31710, A10p32860, BNapus_Darmor_BZH_scaffold_122p00300, BNapus_Darmor_BZH_scaffold_167p00240, BNapus_Darmor_BZH_scaffold_232p00010, BNapus_Darmor_BZH_scaffold_273p00060,
BNapus_Darmor_BZH_scaffold_38p00350, BNapus_Darmor_BZH_scaffold_38p01860, BNapus_Darmor_BZH_scaffold_78p00230, C01p02310, C01p02320, C01p02590, C01p06480, C01p06650, C01p07230, C01p07850, C01p08380, C01p08760, C01p08770, C01p08780, C01p09100, C01p10040, C01p10610, C01p12680, C01p13030, C01p15170, C01p15300, C01p17470, C01p17780, C01p17820, C01p17830,
C01p17840, C01p17890, C01p18860, C01p21370, C01p21380, C01p21400, C01p22060, C01p22100, C01p24000, C01p26320, C01p27300, C01p27310, C01p27380, C01p27490, C01p27500, C01p27510, C01p27540, C01p27660, C01p27790, C01p27810, C01p28180, C01p29770, C01p30250, C01p31460, C01p31560,
C01p31700, C01p31740, C01p33210, C01p33220, C01p33420, C01p33440, C01p33500, C01p34000, C01p34010, C01p35960, C01p36820, C01p37180, C01p37320, C01p39280, C01p40540, C01p41650, C01p42000, C01p42400, C01p42410, C01p42610, C01p43650, C01p45800, C01p46750, C01p46770, C01p48290

Identifier: 50
Child terms with annotated genes: Enzyme classification > EC_1 oxidoreductases (1136); Enzyme classification > EC_2 transferases (1460); Enzyme classification > EC_3 hydrolases (748); Enzyme classification > EC_4 lyases (120); Enzyme classification > EC_5 isomerases (34); Enzyme classification > EC_6 ligases (25)
